# Solute transport > porins > outer membrane porin (OEP24)

Organism: Chara braunii
Source: MapMan bin assignment (PLAZA 5.0)

Genes assigned to this bin (2):
- CBR_g28516
- CBR_g49402

Identifier: 24.4.4
Parent bin: Solute transport > porins
